chitin degradation III (carnivorous plants)

Organism: Dioscorea rotundata
Source: DrotundataCyc enzyme list, placed on PMN pathways by enzyme name (computationally predicted pathway/genome database)

Steps:
1. chitin + H2O => 2 chitodextrin (EC 3.2.1.14; 3.2.1.14-RXN)
   enzyme: endochitinase, encoded by DRNTG_31713, DRNTG_10471, DRNTG_10473, DRNTG_33860, DRNTG_12069, DRNTG_23924, DRNTG_19569, DRNTG_19570, DRNTG_24138, DRNTG_17294, DRNTG_17737, DRNTG_18073, DRNTG_02496, DRNTG_02498, DRNTG_25908, DRNTG_02822, DRNTG_02823, DRNTG_02824, DRNTG_02859, DRNTG_04422, DRNTG_29543, DRNTG_05584, DRNTG_05752, DRNTG_07289, DRNTG_07290, DRNTG_07291, DRNTG_07294, DRNTG_07295, DRNTG_07296, DRNTG_07297, DRNTG_07298, DRNTG_07299, DRNTG_22340

Genes (33): DRNTG_31713, DRNTG_10471, DRNTG_10473, DRNTG_33860, DRNTG_12069, DRNTG_23924, DRNTG_19569, DRNTG_19570, DRNTG_24138, DRNTG_17294, DRNTG_17737, DRNTG_18073, DRNTG_02496, DRNTG_02498, DRNTG_25908, DRNTG_02822, DRNTG_02823, DRNTG_02824, DRNTG_02859, DRNTG_04422, DRNTG_29543, DRNTG_05584, DRNTG_05752, DRNTG_07289, DRNTG_07290, DRNTG_07291, DRNTG_07294, DRNTG_07295, DRNTG_07296, DRNTG_07297, DRNTG_07298, DRNTG_07299, DRNTG_22340

Identifier: PWY-6814
Pathway class: Chitin Degradation
Evidence in the reference record: computational

Summary (from the reference record of this pathway):
A few plants have specialized their physiology to consume and digest insects as a source of nutrients [PMID 20009546]. There are several species of such carnivorous plants, Nepenthes popularly known as the pitcher plant is one such plant. The pitchers are specialized morphological adaptations geared to trap, retain and digest insects [PMID 21135573]. The pitcher contains fluids rich in digestive enzymes and is highly acidic. Studies have shown that, when a prey is trapped, the pH in the picther fluid drops. This is considered a significant step for digestion and absorption of prey-derived nutrients. The lowering of pH or acidification is brought about by proton-pumps. In this study [PMID 11525511], three kinds of pumps were identified which are spatially distributed in the pitchers. Plasma-membrane (PM) H+-ATPase gene, NaPHA3, was considerably higher in the pitchers followed by the putative vacuolar H+-ATPase gene, NaVHA1, or the putative vacuolar H+-pyrophosphatase gene, NaV-HP1. Expression analysis showed that PM H+-ATPase gene, Na-PHA1, was seen in the head cells of digestive glands in the lower part of pitchers, where proton extrusion may occur [PMID 11525511]. Several other enzymes are reported in the pitcher fluids such as beta-D-xylosidase, beta-1,3-glucanase and chitinases. The exact sequence of biochemical digestion of prey is yet to be elucidated, here we have shown a metabolic cluster of reactions that have been characterized so far: a) proton pumps, and b) chitinases from pitchers of Nepenthes [PMID 18183948]. The chitinases are essential for the degradation of the hard chitin exteriors of the insect preys.
